# ATP-dependent chromatin remodeling - Perognathus longimembris pacificus (Pacific pocket mouse)
KEGG pathway plop03082
Organism: Perognathus longimembris pacificus (Pacific pocket mouse) (Eukaryotes > Animals > Mammals > Rodents)
Projected from a reference pathway through KEGG orthologs, so not all of it need apply to this organism.
Class: Genetic Information Processing > Chromosome

Genes:
* Pole3 (125346812): DNA polymerase epsilon subunit 3 [K02326; EC 2.7.7.7]
* Ruvbl1 (125358870): ruvB-like 1 [K04499; EC 5.6.2.4]
* Uchl5 (125359643): ubiquitin carboxyl-terminal hydrolase isozyme L5 isoform X1 [K05610; EC 3.4.19.12]
* 125338676: actin, cytoplasmic 1-like [K05692]
* Actb (125338866): actin, cytoplasmic 1 [K05692]
* 125339041: actin, cytoplasmic 1-like [K05692]
* 125350357: actin, cytoplasmic 2-like isoform X1 [K05692]
* 125353241: actin, cytoplasmic 2-like [K05692]
* Actg1 (125366560): actin, cytoplasmic 2 [K05692]
* Hdac1 (125354859): histone deacetylase 1 [K06067; EC 3.5.1.98]
* Hdac2 (125357200): histone deacetylase 2 isoform X1 [K06067; EC 3.5.1.98]
* 125359756: LOW QUALITY PROTEIN: histone deacetylase 2-like [K06067; EC 3.5.1.98]
* Trrap (125366930): transformation/transcription domain-associated protein isoform X1 [K08874]
* Yy2 (125344047): transcription factor YY2 [K09201]
* Yy1 (125363096): transcriptional repressor protein YY1 [K09201]
* Rbbp4 (125354867): histone-binding protein RBBP4 [K10752]
* 125362213: histone-binding protein RBBP4-like [K10752]
* 125364730: LOW QUALITY PROTEIN: histone-binding protein RBBP4-like [K10752]
* 125339690: histone H2A.V-like [K11251]
* 125341571: histone H2A.Z [K11251]
* 125341821: core histone macro-H2A.1 isoform X1 [K11251]
* 125343179: histone H2A-Bbd type 1 [K11251]
* 125343186: histone H2A-Bbd type 1-like [K11251]
* 125346411: core histone macro-H2A.2 [K11251]
* 125346624: histone H2A.V isoform X1 [K11251]
* 125349644: histone H2AX [K11251]
* 125351575: histone H2A.Z-like [K11251]
* 125352896: histone H2A type 1 [K11251]
* 125352897: histone H2A type 1-C [K11251]
* 125352898: histone H2A type 1-B [K11251]
* 125352899: histone H2A type 1 [K11251]
* 125352901: histone H2A type 1-B [K11251]
* 125352902: histone H2A type 1-D-like [K11251]
* 125352903: histone H2A type 1-J [K11251]
* 125352904: histone H2A type 1-H [K11251]
* 125352932: histone H2A type 1 [K11251]
* 125352933: histone H2A type 1-D [K11251]
* 125352934: histone H2A type 1-D [K11251]
* 125352955: histone H2A-beta, sperm [K11251]
* 125359129: histone H2A.Z-like [K11251]
* 125359654: LOW QUALITY PROTEIN: histone H2A type 3 [K11251]
* 125359789: histone H2A.V-like [K11251]
* 125360072: histone H2A type 2-A [K11251]
* 125360074: histone H2A type 2-A [K11251]
* 125360075: histone H2A type 2-B [K11251]
* 125360076: histone H2A type 2-C [K11251]
* 125360505: histone H2A.Z-like [K11251]
* Kat5 (125361156): histone acetyltransferase KAT5 isoform X1 [K11304; EC 2.3.1.48]
* Ing3 (125347068): inhibitor of growth protein 3 isoform X1 [K11319]
* Ep400 (125349236): E1A-binding protein p400 isoform X1 [K11320; EC 5.6.2.-]
* Brd8 (125367837): bromodomain-containing protein 8 isoform X1 [K11321]
* 125367840: bromodomain-containing protein 8-like isoform X1 [K11321]
* Epc2 (125350692): enhancer of polycomb homolog 2 isoform X1 [K11322]
* Epc1 (125367260): enhancer of polycomb homolog 1 isoform X1 [K11322]
* Dmap1 (125355049): DNA methyltransferase 1-associated protein 1 [K11324]
* Ruvbl2 (125338854): ruvB-like 2 [K11338; EC 5.6.2.3]
* 125349990: LOW QUALITY PROTEIN: ruvB-like 2 [K11338; EC 5.6.2.3]
* 125364030: mortality factor 4-like protein 1 [K11339]
* 125368312: LOW QUALITY PROTEIN: mortality factor 4-like protein 1 [K11339]
* Actl6a (125351948): actin-like protein 6A isoform X1 [K11340]
* Yeats4 (125361362): YEATS domain-containing protein 4 isoform X1 [K11341]
* Morf4l2 (125344146): mortality factor 4-like protein 2 [K11342]
* Meaf6 (125354932): chromatin modification-related protein MEAF6 isoform X1 [K11344]
* Mbd2 (125363799): methyl-CpG-binding domain protein 2 isoform X1 [K11590]
* Mbd3 (125348490): methyl-CpG-binding domain protein 3 isoform X1 [K11591]
* Chd3 (125365674): chromodomain-helicase-DNA-binding protein 3 isoform X1 [K11642; EC 5.6.2.-]
* Chd4 (125344890): LOW QUALITY PROTEIN: chromodomain-helicase-DNA-binding protein 4 [K11643; EC 5.6.2.-]
* Smarca2 (125338472): probable global transcription activator SNF2L2 isoform X2 [K11647; EC 5.6.2.-]
* Smarca4 (125348716): transcription activator BRG1 isoform X1 [K11647; EC 5.6.2.-]
* Smarcb1 (125349432): SWI/SNF-related matrix-associated actin-dependent regulator of chromatin subfamily B member 1 isoform X1 [K11648]
* Smarcc1 (125342391): SWI/SNF complex subunit SMARCC1 isoform X1 [K11649]
* Smarcc2 (125362940): SWI/SNF complex subunit SMARCC2 isoform X1 [K11649]
* Smarcd3 (125347329): SWI/SNF-related matrix-associated actin-dependent regulator of chromatin subfamily D member 3 isoform X1 [K11650]
* Smarcd1 (125364906): SWI/SNF-related matrix-associated actin-dependent regulator of chromatin subfamily D member 1 isoform X1 [K11650]
* Smarcd2 (125365124): SWI/SNF-related matrix-associated actin-dependent regulator of chromatin subfamily D member 2 [K11650]
* Smarce1 (125365532): SWI/SNF-related matrix-associated actin-dependent regulator of chromatin subfamily E member 1 [K11651]
* Actl6b (125355050): actin-like protein 6B [K11652]
* Arid1a (125354761): AT-rich interactive domain-containing protein 1A isoform X1 [K11653]
* Arid1b (125357434): AT-rich interactive domain-containing protein 1B isoform X1 [K11653]
* Smarca5 (125341642): SWI/SNF-related matrix-associated actin-dependent regulator of chromatin subfamily A member 5 [K11654; EC 5.6.2.-]
* Baz1a (125362908): bromodomain adjacent to zinc finger domain protein 1A isoform X1 [K11655]
* Chrac1 (125360486): chromatin accessibility complex protein 1 [K11656]
* Rsf1 (125362311): remodeling and spacing factor 1 [K11657]
* Baz1b (125368232): tyrosine-protein kinase BAZ1B [K11658]
* Rbbp7 (125344230): histone-binding protein RBBP7 [K11659]
* Mta3 (125356508): metastasis-associated protein MTA3 isoform X1 [K11660]
* Mta2 (125362761): metastasis-associated protein MTA2 [K11660]
* Mta1 (125362872): metastasis-associated protein MTA1 isoform X1 [K11660]
* Srcap (125340873): helicase SRCAP isoform X1 [K11661; EC 5.6.2.-]
* Actr6 (125359675): actin-related protein 6 isoform X1 [K11662]
* Znhit1 (125367888): zinc finger HIT domain-containing protein 1 isoform X1 [K11663]
* Vps72 (125359727): vacuolar protein sorting-associated protein 72 homolog [K11664]
* Ino80 (125341175): chromatin-remodeling ATPase INO80 isoform X1 [K11665; EC 5.6.2.-]
* Ino80b (125356371): INO80 complex subunit B [K11666]
* Ino80c (125363982): INO80 complex subunit C [K11667]
* Ino80d (125350363): INO80 complex subunit D [K11668]
* Ino80e (125341083): INO80 complex subunit E isoform X1 [K11669]
* Tfpt (125339092): TCF3 fusion partner [K11670]
* Nfrkb (125349454): nuclear factor related to kappa-B-binding protein isoform X1 [K11671]
* Actr5 (125353480): actin-related protein 5 [K11672]
* Actr8 (125357935): actin-related protein 8 [K11673]
* Mcrs1 (125365132): microspherule protein 1 isoform X1 [K11674]
* Brd7 (125358477): bromodomain-containing protein 7 [K11723]
* Smarca1 (125343799): probable global transcription activator SNF2L1 isoform X1 [K11727; EC 5.6.2.-]
* Bptf (125366356): nucleosome-remodeling factor subunit BPTF isoform X1 [K11728]
* Pbrm1 (125358599): protein polybromo-1 isoform X1 [K11757]
* Arid2 (125365673): AT-rich interactive domain-containing protein 2 [K11765]
* Dpf2 (125362222): zinc finger protein ubi-d4 isoform X1 [K13196]
* Baz2a (125362635): bromodomain adjacent to zinc finger domain protein 2A isoform X1 [K15224]
* Ss18l1 (125353939): calcium-responsive transactivator isoform X1 [K15623]
* Ss18 (125363808): protein SSXT isoform X1 [K15623]
* Brd9 (125367460): bromodomain-containing protein 9 isoform X1 [K22184]
* Phf10 (125357499): PHD finger protein 10 isoform X1 [K22197]
* Dpf3 (125363329): zinc finger protein DPF3 isoform X1 [K22198]
* Dpf1 (125367925): zinc finger protein neuro-d4 isoform X1 [K22198]
* Gatad2a (125348955): transcriptional repressor p66-alpha isoform X1 [K23194]
* Gatad2b (125359925): transcriptional repressor p66-beta isoform X1 [K23194]
* Phf6 (125342955): PHD finger protein 6 [K23310]
* Bacc1 (125365867): chromatin complexes subunit BAP18 isoform X1 [K23406]
* Bcl7c (125340718): B-cell CLL/lymphoma 7 protein family member C isoform X1 [K25605]
* Bcl7a (125349160): B-cell CLL/lymphoma 7 protein family member A [K25605]
* Bcl7b (125368243): B-cell CLL/lymphoma 7 protein family member B [K25605]
* Bicra (125367893): LOW QUALITY PROTEIN: BRD4-interacting chromatin-remodeling complex-associated protein [K25612]
* Bicral (125352580): BRD4-interacting chromatin-remodeling complex-associated protein-like [K25613]
* 125342843: LOW QUALITY PROTEIN: cat eye syndrome critical region protein 2 [K25830]
* Baz2b (125350630): bromodomain adjacent to zinc finger domain protein 2B isoform X1 [K26167]
* 125343569: cyclin-dependent kinase 2-associated protein 1-like [K26454]
* Cdk2ap1 (125349197): cyclin-dependent kinase 2-associated protein 1 isoform X1 [K26454]
* 125363631: cyclin-dependent kinase 2-associated protein 1-like [K26454]
* Cdk2ap2 (125361343): cyclin-dependent kinase 2-associated protein 2 [K26455]
